A KEGG organism pathway
Organism: Gordonia hongkongensis (Prokaryotes > Bacteria > Actinomycetota > Gordonia)
Derived from the reference map by orthology, which does not show that the pathway is active here.

## Reactions
  Urea => CO2. Urea + H2O <=> CO2 + 2 Ammonia (R00131, EC 3.5.1.5). Catalysed by urease subunit alpha: ureC (MVF96_03425), MVF96_13710; urease subunit beta: MVF96_13715; urease subunit gamma: MVF96_13720; urease subunit gamma/beta: ureB (MVF96_03420).
  Urea => Urea-1-carboxylate. ATP + Urea + HCO3- <=> ADP + Orthophosphate + Urea-1-carboxylate (R00774, EC 6.3.4.6). Catalysed by urea/guanidine carboxylase: MVF96_18960.
  Urea => HCO3-. Urea + 2 H2O <=> HCO3- + 2 Ammonia (R13420, EC 3.5.1.5). Catalysed by urease subunit alpha: ureC, MVF96_13710; urease subunit beta: MVF96_13715; urease subunit gamma: MVF96_13720; urease subunit gamma/beta: ureB.
  ATP + Guanidine + HCO3- <=> ADP + Orthophosphate + Carboxyguanidine (R13626, EC 6.3.4.26). Catalysed by urea/guanidine carboxylase: MVF96_18960.

The pathway described above: Atrazine degradation - Gordonia hongkongensis
KEGG pathway ghn00791
Class: Metabolism > Xenobiotics biodegradation and metabolism
